Glycine and Serine Metabolism in Arthrobacter luteolus NBRC 107841
Subsystem of EMBL GEMs Arthrobacter luteolus NBRC 107841, a genome-scale metabolic model of Arthrobacter luteolus NBRC 107841. It holds 10 reactions and 14 genes.
The model file names no subsystems; reactions are grouped by the subsystem or pathway that their identifiers have in BiGG, VMH, KEGG or MetaCyc, so a group may be only a fragment of its pathway.

1. D-serine dehydrogenase
   NADP+ + D-Serine <-> 2-Aminomalonate semialdehyde + H+ + NADPH  (cytosol)
   Genes: WP_066299571.1

2. L-serine dehydrogenase, EC 1.1.1.276
   NADP+ + L-Serine <-> 2-Aminomalonate semialdehyde + H+ + NADPH  (cytosol)
   Genes: WP_066299571.1

3. Glycerate kinase, EC 2.7.1.31
   ATP + (R)-Glycerate -> D-Glycerate 2-phosphate + ADP + H+  (cytosol)
   Genes: WP_066300616.1

4. Phosphoglycerate dehydrogenase, EC 1.1.1.95
   3-Phospho-D-glycerate + NAD+ -> 3-Phosphohydroxypyruvate + H+ + NADH  (cytosol)
   Genes: WP_066295375.1

5. Phosphoserine transaminase, EC 2.6.1.52
   3-Phosphohydroxypyruvate + L-Glutamate -> 2-Oxoglutarate + O-Phospho-L-serine  (cytosol)
   Genes: WP_066301767.1

6. Phosphoserine phosphatase (L-serine), EC 3.1.3.3
   H2O + O-Phospho-L-serine -> Phosphate + L-Serine  (cytosol)
   Genes: WP_066296423.1 or WP_066297889.1

7. Glycine hydroxymethyltransferase, reversible, EC 2.1.2.1
   L-Serine + 5,6,7,8-Tetrahydrofolate <-> Glycine + H2O + 5,10-Methylenetetrahydrofolate  (cytosol)
   Genes: WP_066302205.1 or WP_083521545.1

8. L-serine deaminase, EC 4.3.1.19
   L-Serine -> Ammonium + Pyruvate  (cytosol)
   Genes: WP_066298969.1 or WP_066302207.1

9. D-serine deaminase, EC 4.3.1.18
   D-Serine -> Ammonium + Pyruvate  (cytosol)
   Genes: WP_066296783.1 or WP_066302207.1

10. L-threonine dehydrogenase, EC 1.1.1.103
   NAD+ + L-Threonine -> L-2-Amino-3-oxobutanoate + H+ + NADH  (cytosol)
   Genes: WP_066296360.1 or WP_066300191.1 or WP_066301880.1